Organism: Posidoniimonas polymericola. Proteins placed by automatic annotation (unreviewed entries).

Sub-pathway: D-ribose 5-phosphate from D-ribulose 5-phosphate (non-oxidative stage)
Step 1 of 1: ribose-5-phosphate isomerase (EC 5.3.1.6). Genes: rpiA (Pla123a_14470, A0A5C5YRS7)
  aldehydo-D-ribose 5-phosphate = D-ribulose 5-phosphate [RHEA:14657]

Sub-pathway: D-glyceraldehyde 3-phosphate and beta-D-fructose 6-phosphate from D-ribose 5-phosphate and D-xylulose 5-phosphate (non-oxidative stage)
Step 2 of 3: transaldolase (EC 2.2.1.2). Genes: tal (Pla123a_10800, A0A5C5YTH6)
  D-sedoheptulose 7-phosphate + D-glyceraldehyde 3-phosphate = D-erythrose 4-phosphate + beta-D-fructose 6-phosphate [RHEA:17053]

Sub-pathway: D-ribulose 5-phosphate from D-glucose 6-phosphate (oxidative stage)
Step 1 of 3: glucose-6-phosphate dehydrogenase (NADP(+)) (EC 1.1.1.49); glucose-6-phosphate dehydrogenase [NAD(P)(+)] (EC 1.1.1.363). Genes: zwf (Pla123a_44870, A0A5C5XWD0)
  D-glucose 6-phosphate + NADP(+) = 6-phospho-D-glucono-1,5-lactone + NADPH + H(+) [RHEA:15841]
Step 3 of 3: phosphogluconate dehydrogenase (NADP(+)-dependent, decarboxylating) (EC 1.1.1.44). Genes: gndA (Pla123a_44800, A0A5C5XZ67)
  6-phospho-D-gluconate + NADP(+) = D-ribulose 5-phosphate + CO2 + NADPH [RHEA:10116]

Pathway: pentose phosphate pathway (carbohydrate degradation) in Posidoniimonas polymericola.
